# Amino sugar and nucleotide sugar metabolism - Microbacterium phosphatis
KEGG pathway mphs00520
Organism: Microbacterium phosphatis (Prokaryotes > Bacteria > Actinomycetota > Microbacterium)
Genes are placed on KEGG's reference pathway by orthology. The organism may not use every step.
Only part of this genome's gene assignments is listed here.
Class: Metabolism > Glycan biosynthesis and metabolism

UDP-GlcNAc biosynthesis, prokaryotes, Fru-6P => UDP-GlcNAc (module M00909, complete in this genome):
1) D-Fructose 6-phosphate => D-Glucosamine 6-phosphate. Reaction R00768.
2) D-Glucosamine 6-phosphate <=> alpha-D-Glucosamine 1-phosphate. Reaction R02060.
3) alpha-D-Glucosamine 1-phosphate => N-Acetyl-alpha-D-glucosamine 1-phosphate. Acetyl-CoA + alpha-D-Glucosamine 1-phosphate <=> CoA + N-Acetyl-alpha-D-glucosamine 1-phosphate (R05332, EC 2.3.1.157). Catalysed by bifunctional UDP-N-acetylglucosamine pyrophosphorylase / glucosamine-1-phosphate N-acetyltransferase: glmU (ACOKGD_10145).
4) N-Acetyl-alpha-D-glucosamine 1-phosphate => UDP-N-acetyl-alpha-D-glucosamine. UTP + N-Acetyl-alpha-D-glucosamine 1-phosphate <=> Diphosphate + UDP-N-acetyl-alpha-D-glucosamine (R00416, EC 2.7.7.23). Catalysed by bifunctional UDP-N-acetylglucosamine pyrophosphorylase / glucosamine-1-phosphate N-acetyltransferase: glmU.

Further reactions:
* alpha-D-Glucose 6-phosphate <=> D-Glucose 1-phosphate. D-Glucose 1-phosphate <=> alpha-D-Glucose 6-phosphate (R00959, EC 5.4.2.2). Catalysed by phosphoglucomutase: pgm (ACOKGD_14080).
* UDP-glucose <=> UDP-alpha-D-galactose (R00291, EC 5.1.3.2). Catalysed by UDP-glucose 4-epimerase: galE (ACOKGD_12275).

Modules complete in this genome:
* UDP-GlcNAc biosynthesis, prokaryotes, Fru-6P => UDP-GlcNAc (M00909)
* UDP-Galf biosynthesis, UDP-Glc => UDP-Galf (M01004)
